Organism: Sus scrofa
Source: Rat Genome Database Pathway Ontology annotations
Evidence codes: ISO sequence orthology

Genes annotated directly (1):
- JAG1 (jagged canonical Notch ligand 1): ISO PMID:15057910

Pathway: Alagille syndrome pathway
Alagille syndrome is a developmental disease characterized by defects in heart, as well as liver, skeleton and eye. Abnormalities of the central nervous system are also found. The disease is associated with mutations across the entire Jag1 gene.
Identifier: PW:0000349
Parent terms: is a congenital heart defects pathway
